A KEGG organism pathway
Organism: Leptospirillum ferrooxidans (Prokaryotes > Bacteria > Nitrospirota > Leptospirillum)
Derived from the reference map by orthology, which does not show that the pathway is active here.

## Reaction sequence 1 (genes listed for only part of it)
1. D-Glyceraldehyde 3-phosphate + Pyruvate <=> 1-Deoxy-D-xylulose 5-phosphate. Pyruvate + D-Glyceraldehyde 3-phosphate <=> 1-Deoxy-D-xylulose 5-phosphate + CO2 (R05636, EC 2.2.1.7). Catalysed by 1-deoxy-D-xylulose-5-phosphate synthase: LFE_1706.
2. 1-Deoxy-D-xylulose 5-phosphate => 2-C-Methyl-D-erythritol 4-phosphate. 2-C-Methyl-D-erythritol 4-phosphate + NADP+ <=> 1-Deoxy-D-xylulose 5-phosphate + NADPH + H+ (R05688, EC 1.1.1.267). Catalysed by 1-deoxy-D-xylulose-5-phosphate reductoisomerase: LFE_1945.
3. 2-C-Methyl-D-erythritol 4-phosphate => 4-(Cytidine 5'-diphospho)-2-C-methyl-D-erythritol. Reaction R05633. No gene is listed for this step.
4. 4-(Cytidine 5'-diphospho)-2-C-methyl-D-erythritol => 2-Phospho-4-(cytidine 5'-diphospho)-2-C-methyl-D-erythritol. 4-(Cytidine 5'-diphospho)-2-C-methyl-D-erythritol + ATP <=> 2-Phospho-4-(cytidine 5'-diphospho)-2-C-methyl-D-erythritol + ADP (R05634, EC 2.7.1.148). Catalysed by 4-diphosphocytidyl-2-C-methyl-D-erythritol kinase: LFE_0846.
5. 2-Phospho-4-(cytidine 5'-diphospho)-2-C-methyl-D-erythritol => 2-C-Methyl-D-erythritol 2,4-cyclodiphosphate. 2-Phospho-4-(cytidine 5'-diphospho)-2-C-methyl-D-erythritol <=> 2-C-Methyl-D-erythritol 2,4-cyclodiphosphate + CMP (R05637, EC 4.6.1.12). Catalysed by 2-C-methyl-D-erythritol 2,4-cyclodiphosphate synthase: LFE_1415.
6. 2-C-Methyl-D-erythritol 2,4-cyclodiphosphate => 1-Hydroxy-2-methyl-2-butenyl 4-diphosphate. 2-C-Methyl-D-erythritol 2,4-cyclodiphosphate + 2 Reduced ferredoxin <=> 1-Hydroxy-2-methyl-2-butenyl 4-diphosphate + H2O + 2 Oxidized ferredoxin (R08689, EC 1.17.7.1). Catalysed by (E)-4-hydroxy-3-methylbut-2-enyl-diphosphate synthase: LFE_1943. Alternatively: 1-Hydroxy-2-methyl-2-butenyl 4-diphosphate + H2O + Oxidized flavodoxin <=> 2-C-Methyl-D-erythritol 2,4-cyclodiphosphate + Reduced flavodoxin (R10859, EC 1.17.7.3). Catalysed by (E)-4-hydroxy-3-methylbut-2-enyl-diphosphate synthase: LFE_1943.
7. 1-Hydroxy-2-methyl-2-butenyl 4-diphosphate => Isopentenyl diphosphate. 1-Hydroxy-2-methyl-2-butenyl 4-diphosphate + 2 Reduced ferredoxin + 2 H+ <=> Isopentenyl diphosphate + 2 Oxidized ferredoxin + H2O (R05884, EC 1.17.7.4). Catalysed by 4-hydroxy-3-methylbut-2-en-1-yl diphosphate reductase: LFE_1758.
8. Isopentenyl diphosphate <=> Dimethylallyl diphosphate. Reaction R01123. No gene is listed for this step.

## Reaction sequence 2
1. Dimethylallyl diphosphate + Isopentenyl diphosphate => Geranyl diphosphate. Dimethylallyl diphosphate + Isopentenyl diphosphate <=> Diphosphate + Geranyl diphosphate (R01658, EC 2.5.1.1). Catalysed by geranylgeranyl diphosphate synthase, type II: LFE_1707.
2. Geranyl diphosphate + Isopentenyl diphosphate => trans,trans-Farnesyl diphosphate. Geranyl diphosphate + Isopentenyl diphosphate <=> Diphosphate + trans,trans-Farnesyl diphosphate (R02003, EC 2.5.1.10). Catalysed by geranylgeranyl diphosphate synthase, type II: LFE_1707.
3. trans,trans-Farnesyl diphosphate + Isopentenyl diphosphate => Geranylgeranyl diphosphate. trans,trans-Farnesyl diphosphate + Isopentenyl diphosphate <=> Diphosphate + Geranylgeranyl diphosphate (R02061, EC 2.5.1.29). Catalysed by geranylgeranyl diphosphate synthase, type II: LFE_1707.

## Further reactions
1-Hydroxy-2-methyl-2-butenyl 4-diphosphate => Dimethylallyl diphosphate. Dimethylallyl diphosphate + 2 Oxidized ferredoxin + H2O <=> 1-Hydroxy-2-methyl-2-butenyl 4-diphosphate + 2 Reduced ferredoxin + 2 H+ (R08210, EC 1.17.7.4). Catalysed by 4-hydroxy-3-methylbut-2-en-1-yl diphosphate reductase: LFE_1758.
trans,trans-Farnesyl diphosphate => di-trans,poly-cis-Undecaprenyl diphosphate. trans,trans-Farnesyl diphosphate + 8 Isopentenyl diphosphate <=> di-trans,poly-cis-Undecaprenyl diphosphate + 8 Diphosphate (R06447, EC 2.5.1.31). Catalysed by undecaprenyl diphosphate synthase: LFE_1947.
trans,trans-Farnesyl diphosphate => all-trans-Octaprenyl diphosphate. trans,trans-Farnesyl diphosphate + 5 Isopentenyl diphosphate <=> all-trans-Octaprenyl diphosphate + 5 Diphosphate (R09248, EC 2.5.1.90). Catalysed by octaprenyl-diphosphate synthase: LFE_2368.

## Compounds on the reference map, across all species
Pyruvate; Acetyl-CoA; D-Glyceraldehyde 3-phosphate; Isopentenyl diphosphate; Dimethylallyl diphosphate; Acetoacetyl-CoA; Geranyl diphosphate; Geranylgeranyl diphosphate; (S)-3-Hydroxy-3-methylglutaryl-CoA; (R)-Mevalonate; trans,trans-Farnesyl diphosphate; Dolichyl diphosphate; (R)-5-Phosphomevalonate; (2E,6E)-Farnesol; (R)-5-Diphosphomevalonate; all-trans-Hexaprenyl diphosphate; cis-1,4-Polyisoprene; 2-trans,6-trans-Farnesal; all-trans-Nonaprenyl diphosphate; all-trans-Octaprenyl diphosphate; all-trans-Heptaprenyl diphosphate; Protein C-terminal S-farnesyl-L-cysteine; di-trans,poly-cis-Undecaprenyl diphosphate; Protein C-terminal S-farnesyl-L-cysteine methyl ester; Phytyl diphosphate; ditrans,polycis-Polyprenyl diphosphate; 2-C-Methyl-D-erythritol 4-phosphate; 4-(Cytidine 5'-diphospho)-2-C-methyl-D-erythritol; 2-Phospho-4-(cytidine 5'-diphospho)-2-C-methyl-D-erythritol; 1-Deoxy-D-xylulose 5-phosphate; 2-C-Methyl-D-erythritol 2,4-cyclodiphosphate; 1-Hydroxy-2-methyl-2-butenyl 4-diphosphate; Isoprene; 2-cis,6-trans-Farnesyl diphosphate; all-trans-Decaprenyl diphosphate; trans,octacis-Decaprenyl diphosphate; Farnesylcysteine; 2-cis,6-cis-Farnesyl diphosphate; tritrans,heptacis-Undecaprenyl diphosphate; trans,polycis-Polyprenyl diphosphate; S-Farnesyl protein; trans,trans-Farnesyl phosphate; Isopentenyl phosphate; (R)-Mevalonate 3-phosphate; (R)-Mevalonate 3,5-bisphosphate

Name of this pathway: Terpenoid backbone biosynthesis - Leptospirillum ferrooxidans
KEGG pathway lfc00900
Class: Metabolism > Metabolism of terpenoids and polyketides

Terpenoids, also known as isoprenoids, are a large class of natural products consisting of isoprene (C5) units. There are two biosynthetic pathways, the mevalonate pathway and the non-mevalonate pathway or the MEP/DOXP pathway, for the terpenoid building blocks: isopentenyl diphosphate (IPP) and dimethylallyl diphosphate (DMAPP). The action of prenyltransferases then generates higher-order building blocks: geranyl diphosphate (GPP), farsenyl diphosphate (FPP), and geranylgeranyl diphosphate (GGPP), which are the precursors of monoterpenoids (C10), sesquiterpenoids (C15), and diterpenoids (C20), respectively. Condensation of these building blocks gives rise to the precursors of sterols (C30) and carotenoids (C40). The MEP/DOXP pathway is absent in higher animals and fungi, but in green plants the MEP/DOXP and mevalonate pathways co-exist in separate cellular compartments. The MEP/DOXP pathway, operating in the plastids, is responsible for the formation of essential oil monoterpenes and linalyl acetate, some sesquiterpenes, diterpenes, and carotenoids and phytol. The mevalonate pathway, operating in the cytosol, gives rise to triterpenes, sterols, and most sesquiterpenes.
